Protein lipoylation via endogenous pathway in Porphyromonas crevioricanis

Class: Protein modification. Proteins placed by automatic annotation (unreviewed entries).

Sub-pathway: protein N(6)-(lipoyl)lysine from octanoyl-[acyl-carrier-protein]
Step 1 of 2: lipoyl(octanoyl) transferase (EC 2.3.1.181). Genes: lipB (NCTC12858_00622, A0A2X4PLV5)
  octanoyl-[ACP] + L-lysyl-[protein] = N(6)-octanoyl-L-lysyl-[protein] + holo-[ACP] + H(+) [RHEA:17665]
Step 2 of 2: lipoyl synthase (EC 2.8.1.8). Genes: lipA (NCTC12858_00328, A0A2X4PJK0)
  [[Fe-S] cluster scaffold protein carrying a second [4Fe-4S](2+) cluster] + N(6)-octanoyl-L-lysyl-[protein] + 2 oxidized [2Fe-2S]-[ferredoxin] + 2 S-adenosyl-L-methionine + 4 H(+) = [[Fe-S] cluster scaffold protein] + N(6)-[(R)-dihydrolipoyl]-L-lysyl-[protein] + 4 Fe(3+) + 2 hydrogen sulfide + 2 5'-deoxyadenosine + 2 L-methionine + 2 reduced [2Fe-2S]-[ferredoxin] [RHEA:16585]
